TRNA-queuosine biosynthesis in Vreelandella sedimenti

Class: tRNA modification. Proteins placed by automatic annotation (unreviewed entries).

Member: preQ1 synthase (EC 1.7.1.13). Genes: queF (HZU72_19350, A0A7Z0NB72)
  7-aminomethyl-7-carbaguanine + 2 NADP(+) = 7-cyano-7-carbaguanine + 2 NADPH + 3 H(+) [RHEA:13409]
Member: tRNA-guanosine(34) preQ1 transglycosylase (EC 2.4.2.29). Genes: tgt (HZU72_14935, A0A7Z0N8N4)
  7-aminomethyl-7-carbaguanine + guanosine(34) in tRNA = 7-aminomethyl-7-carbaguanosine(34) in tRNA + guanine [RHEA:24104]
Member: S-adenosylmethionine:tRNA ribosyltransferase-isomerase (EC 2.4.99.17). Genes: queA (HZU72_14930, A0A7Z0N8Q0)
  7-aminomethyl-7-carbaguanosine(34) in tRNA + S-adenosyl-L-methionine = epoxyqueuosine(34) in tRNA + adenine + L-methionine + 2 H(+) [RHEA:32155]
Member: epoxyqueuosine reductase (EC 1.17.99.6). Genes: queG (HZU72_04280, A0A7Z0N5N1)
  epoxyqueuosine(34) in tRNA + AH2 = queuosine(34) in tRNA + A + H2O [RHEA:32159]
